Organism: Homo sapiens
Evidence: text mining, prediction, high-throughput screens or automatic expansion of pathway diagrams; not curated as such by hand

Text-mined or predicted regulation:
Transcription factors without a cited paper, each regulates transcription of [this gene product]: CEBPA, CTCF, GATA2, GATA3, STAT1, TAL1 [PAZAR, DoRothEA confidence D]; FOXA1 [JASPAR, PAZAR, DoRothEA confidence C]

Intercellular roles and location: receptor

Target: RGS21
Identifier: Q2M5E4
Protein name: Regulator of G protein signaling 21